Organism: Rattus norvegicus (translated from human by orthology)
Modification: phosphorylation
Evidence: text mining, prediction, high-throughput screens or automatic expansion of pathway diagrams; not curated as such by hand; the effect may be indirect

Proteins and sites reported downstream:
1. Trim28: Ser51 [PhosphoNetworks]; Ser52 [PhosphoNetworks]; Ser599 [PhosphoNetworks]; Ser690 [PhosphoNetworks]

Upstream protein: Mknk2
Protein name: MAP kinase-interacting serine/threonine-protein kinase 2